DTTP biosynthesis in Clostridium intestinale URNW

Class: Pyrimidine metabolism. Proteins placed by automatic annotation (unreviewed entries).

Member: thymidylate synthase (EC 2.1.1.45). Genes: thyA (CINTURNW_3994, U2NIU6)
  dUMP + (6R)-5,10-methylene-5,6,7,8-tetrahydrofolate = 7,8-dihydrofolate + dTMP [RHEA:12104]
